tRNA modification in Jatrophihabitans telluris N237

Genome GCF_023516435.1 (Actinomycetota); 27 of 67 orthologous groups present.

- DusA, tRNA-dihydrouridine synthase (COG0042; EC 1.3.1.91): M6D93_RS14375 (WP_249770039.1, 379 aa)
  (1) 5,6-dihydrouridine(20) in tRNA + NADP(+) = uridine(20) in tRNA + NADPH + H(+). (2) 5,6-dihydrouridine(20) in tRNA + NAD(+) = uridine(20) in tRNA + NADH + H(+)
- MiaA, tRNA A37 N6-isopentenylltransferase MiaA (COG0324; EC 2.5.1.75): M6D93_RS10495 (WP_249769105.1, 314 aa)
  adenosine(37) in tRNA + dimethylallyl diphosphate = N(6)-dimethylallyladenosine(37) in tRNA + diphosphate
- MiaB, tRNA A37 methylthiotransferase MiaB (COG0621; EC 2.8.4.3): M6D93_RS10505 (WP_249769109.1, 491 aa), M6D93_RS10580 (WP_249769123.1, 463 aa)
  N(6)-dimethylallyladenosine(37) in tRNA + (sulfur carrier)-SH + AH2 + 2 S-adenosyl-L-methionine = 2-methylsulfanyl-N(6)-dimethylallyladenosine(37) in tRNA + (sulfur carrier)-H + 5'-deoxyadenosine + L-methionine + A + S-adenosyl-L-homocysteine + 2 H(+)
- TsaB, tRNA A37 threonylcarbamoyladenosine modification protein TsaB (COG1214): M6D93_RS16625 (WP_249770905.1, 241 aa)
- TsaC, tRNA A37 threonylcarbamoyladenosine synthetase subunit TsaC/SUA5/YrdC (COG0009; EC 2.7.7.87): M6D93_RS07605 (WP_249774186.1, 211 aa)
  L-threonine + hydrogencarbonate + ATP = L-threonylcarbamoyladenylate + diphosphate + H2O
- TsaD, tRNA A37 threonylcarbamoyltransferase TsaD (COG0533; EC 2.3.1.234): M6D93_RS02015 (WP_249772527.1, 342 aa)
  L-threonylcarbamoyladenylate + adenosine(37) in tRNA = N(6)-L-threonylcarbamoyladenosine(37) in tRNA + AMP + H(+)
- TsaE, tRNA A37 threonylcarbamoyladenosine biosynthesis protein TsaE (COG0802): M6D93_RS16630 (WP_249770907.1, 171 aa)
- TrmD, tRNA G37 N-methylase TrmD (COG0336; EC 2.1.1.228): M6D93_RS08350 (WP_249773898.1, 250 aa)
  guanosine(37) in tRNA + S-adenosyl-L-methionine = N(1)-methylguanosine(37) in tRNA + S-adenosyl-L-homocysteine + H(+)
- MnmA, tRNA U34 2-thiouridine synthase MnmA/TrmU, contains the PP-loop ATPase domain (COG0482; EC 2.8.1.13): M6D93_RS07930 (WP_249773819.1, 365 aa)
  S-sulfanyl-L-cysteinyl-[protein] + uridine(34) in tRNA + AH2 + ATP = 2-thiouridine(34) in tRNA + L-cysteinyl-[protein] + A + AMP + diphosphate + H(+)
- PcnB, tRNA nucleotidyltransferase/poly(A) polymerase (COG0617; EC 2.7.7.72): M6D93_RS00690 (WP_249772134.1, 481 aa)
  a tRNA precursor + 2 CTP + ATP = a tRNA with a 3' CCA end + 3 diphosphate
- QueA, S-adenosylmethionine:tRNA-ribosyltransferase-isomerase (queuine synthetase) (COG0809; EC 2.4.99.17): M6D93_RS07465 (WP_249773729.1, 355 aa)
  7-aminomethyl-7-carbaguanosine(34) in tRNA + S-adenosyl-L-methionine = epoxyqueuosine(34) in tRNA + adenine + L-methionine + 2 H(+)
- QueC, 7-cyano-7-deazaguanine synthase (queuosine biosynthesis) (COG0603; EC 6.3.4.20): M6D93_RS15210 (WP_283818591.1, 235 aa)
  7-carboxy-7-carbaguanine + NH4(+) + 2 ATP = 7-cyano-7-carbaguanine + 2 AMP + 2 diphosphate + 2 H(+)
- QueD, 6-pyruvoyl-tetrahydropterin synthase (COG0720; EC 4.1.2.50): M6D93_RS05165 (WP_249773292.1, 153 aa), M6D93_RS15220 (WP_249770363.1, 119 aa)
  7,8-dihydroneopterin 3'-triphosphate + H2O = 6-carboxy-5,6,7,8-tetrahydropterin + triphosphate + acetaldehyde + 2 H(+)
- QueE, 7-carboxy-7-deazaguanine synthase NrdG/QueE (COG0602; EC:4.3.99.3): M6D93_RS15215 (WP_249770361.1, 213 aa)
  6-carboxy-5,6,7,8-tetrahydropterin + H(+) = 7-carboxy-7-carbaguanine + NH4(+)
- Gcd14, tRNA A58 N-methylase Trm61 (COG2519; EC 2.1.1.220): M6D93_RS10000 (WP_283818560.1, 307 aa)
  adenosine(58) in tRNA + S-adenosyl-L-methionine = N(1)-methyladenosine(58) in tRNA + S-adenosyl-L-homocysteine + H(+)
- SpoU, tRNA G18 (ribose-2'-O)-methylase SpoU (COG0566; EC 2.1.1.34): M6D93_RS02835 (WP_249772834.1, 319 aa), M6D93_RS03770 (WP_249773023.1, 277 aa), M6D93_RS08870 (WP_249773994.1, 264 aa), M6D93_RS18270 (WP_249771493.1, 276 aa), M6D93_RS18945 (WP_249771734.1, 222 aa)
  guanosine(18) in tRNA + S-adenosyl-L-methionine = 2'-O-methylguanosine(18) in tRNA + S-adenosyl-L-homocysteine + H(+)
- TadA, tRNA(Arg) A34 adenosine deaminase TadA (COG0590; EC 3.5.4.33): M6D93_RS05340 (WP_249773326.1, 141 aa), M6D93_RS18450 (WP_249771561.1, 153 aa), M6D93_RS18525 (WP_249771586.1, 163 aa)
  adenosine(34) in tRNA + H2O + H(+) = inosine(34) in tRNA + NH4(+)
- RluF, tRNA(Tyr)-35 pseudouridylate synthase RluF (COG1187): M6D93_RS09025 (WP_249774021.1, 254 aa)
- TilS, tRNA(Ile)-lysidine synthase TilS/MesJ or tRNA-C32 2-thiocytidine synthase TtcA (COG0037; EC 6.3.4.19;EC 2.8.1.-): M6D93_RS02670 (WP_249772772.1, 357 aa)
  cytidine(34) in tRNA(Ile2) + L-lysine + ATP = lysidine(34) in tRNA(Ile2) + AMP + diphosphate + H(+)
- Trm4, tRNA-C34 or C48 C5-methylase Trm4/Trm9 (COG0144; EC:2.1.1.229;EC 2.1.1.-): M6D93_RS08715 (WP_249773965.1, 460 aa)
  5-(carboxymethyl)uridine(34) in tRNA + S-adenosyl-L-methionine = 5-(2-methoxy-2-oxoethyl)uridine(34) in tRNA + S-adenosyl-L-homocysteine
- TrmA, tRNA/tmRNA/rRNA uracil-C5-methylase, TrmA/RlmC/RlmD family (COG2265; EC 2.1.1.35;EC 2.1.1.189;EC 2.1.1.190): M6D93_RS10265 (WP_249769051.1, 468 aa)
  uridine(54) in tRNA + S-adenosyl-L-methionine = 5-methyluridine(54) in tRNA + S-adenosyl-L-homocysteine + H(+); uridine(747) in 23S rRNA + S-adenosyl-L-methionine = 5-methyluridine(747) in 23S rRNA + S-adenosyl-L-homocysteine + H(+); uridine(1939) in 23S rRNA + S-adenosyl-L-methionine = 5-methyluridine(1939) in 23S rRNA + S-adenosyl-L-homocysteine + H(+)
- CmoM, tRNA-U34 5-carboxymethoxyuridine methylase CmoM (COG2227; EC:2.1.1.-): M6D93_RS01480 (WP_249772398.1, 199 aa), M6D93_RS07905 (WP_249773814.1, 246 aa), M6D93_RS11000 (WP_249769221.1, 354 aa), M6D93_RS12930 (WP_249769677.1, 248 aa), M6D93_RS14780 (WP_249770193.1, 318 aa), M6D93_RS18120 (WP_249771440.1, 611 aa)
- TapT, tRNA-U47 aminocarboxypropyltransferase TapT (COG1187; EC:2.5.1.25): M6D93_RS09025 (WP_249774021.1, 254 aa)
  a uridine in tRNA + S-adenosyl-L-methionine = a 3-[(3S)-3-amino-3-carboxypropyl]uridine in tRNA + S-methyl-5'-thioadenosine + H(+)
- TrmL, tRNA(Leu) C34 or U34 (ribose-2'-O)-methylase TrmL, contains SPOUT domain (COG0219; EC 2.1.1.207): M6D93_RS18260 (WP_249771489.1, 154 aa)
  (1) cytidine(34) in tRNA + S-adenosyl-L-methionine = 2'-O-methylcytidine(34) in tRNA + S-adenosyl-L-homocysteine + H(+). (2) 5-carboxymethylaminomethyluridine(34) in tRNA(Leu) + S-adenosyl-L-methionine = 5-carboxymethylaminomethyl-2'-O-methyluridine(34) in tRNA(Leu) + S-adenosyl-L-homocysteine + H(+)
- TrmR, tRNA 5-hydroxyU34 O-methylase TrmR/YrrM (COG4122; EC 2.1.1.-): M6D93_RS12585 (WP_249769586.1, 234 aa), M6D93_RS15455 (WP_249770455.1, 212 aa), M6D93_RS18095 (WP_249771432.1, 245 aa)
- TruA, tRNA-U38,U39,U40 pseudouridine synthase TruA (COG0101; EC 5.4.99.12): M6D93_RS16710 (WP_249770939.1, 316 aa)
  uridine(38/39/40) in tRNA = pseudouridine(38/39/40) in tRNA
- TruB, tRNA-U55 pseudouridine synthase TruB (COG0130; EC 5.4.99.25): M6D93_RS08600 (WP_249773943.1, 301 aa)
  uridine(55) in tRNA = pseudouridine(55) in tRNA
Not found in this genome: MiaE (COG4445), TcdA (COG1179), Bud32 (COG3642), Pcc1 (COG2892), Trm11 (COG1041), TrmB (COG0220), MnmC (COG4121), MnmE (COG0486), MnmG (COG0445), QueFC (COG0780), QueG (COG1600), CCA1 (COG1746), Cgi121 (COG1617), Pus10 (COG1258), SEN2 (COG1676), SelU (COG2603), Tan1 (COG1818), Tgt (COG0343), Thg1 (COG4021), TiaS (COG1571), TmcA (COG1444), TmcAL (COG1323), Trl1 (COG5324), Trm5 (COG2520), Trm7 (COG0293), TrmFO (COG1206), TrmJ (COG0565), Dcm (COG0270), CmoB (COG0500), TrmK (COG2384), TrmN6 (COG4123), TrmO (COG1720), TrmY (COG1901), Trm1 (COG1867), Trm10 (COG2419), Trm14 (COG0116), TruD (COG0585), Tyw1 (COG0731), Tyw3 (COG1590),  (COG2117)
